# Secondary Metabolites: Valine and L-Leucine Biosynthesis from Pyruvate (SMP0468637)

Organism: Acetomicrobium hydrogeniformans
Category: Metabolite Pathway / Metabolic
Propagated by homology from SMP0000994

## Description
The biosynthesis of Valine and L-leucine from pyruvic acid starts with pyruvic acid interacting with a hydrogen ion through a acetolactate synthase / acetohydroxybutanoate synthase resulting in a release of a carbon dioxide, a (S)-2-acetolactate. The latter compound then interacts with a hydrogen ion through a NADPH-driven acetohydroxy acid isomeroreductase resulting in the release of a NADP, a (R) 2,3-dihydroxy-3-methylvalerate. The latter compound is then dehydrated by a dihydroxy acid dehydratase resulting in the release of a water molecule an 3-methyl-2-oxovaleric acid. The 3-methyl-2-oxovaleric acid can produce an L-valine by interacting with a L-glutamic acid through a Valine Transaminase resulting in the release of a Oxoglutaric acid and a L-valine. The 3-methyl-2-oxovaleric acid then interacts with an acetyl-CoA and a water molecule through a 2-isopropylmalate synthase resulting in the release of a hydrogen ion, a Coenzyme A and a 2-Isopropylmalic acid. The isopropylimalic acid is then hydrated by interacting with a isopropylmalate isomerase resulting in a 3-isopropylmalate. This compound then interacts with an NAD driven 3-isopropylmalate dehydrogenase resulting in a NADH, a hydrogen ion and a 2-isopropyl-3-oxosuccinate. The latter compound then interacts with hydrogen ion spontaneously resulting in a carbon dioxide and a ketoleucine. The ketoleucine then interacts with a L-glutamic acid through a branched-chain amino-acid aminotransferase resulting in the oxoglutaric acid and L-leucine.

## Reactions among these elements
1. 2 Pyruvic acid => (S)-2-Acetolactate + Carbon dioxide; enzyme: acetolactate synthase
2. 3-Isopropylmalate + NAD => NADH + Hydrogen Ion + 2-Isopropyl-3-oxosuccinate; enzyme: 3-isopropylmalate dehydrogenase
3. 2-Isopropyl-3-oxosuccinate + Hydrogen Ion => Carbon dioxide + Ketoleucine
4. NAD + Coenzyme A + Pyruvic acid => Acetyl-CoA + Carbon dioxide + NADH
5. 3-Methyl-2-oxovaleric acid + Water + Acetyl-CoA => Coenzyme A + Hydrogen Ion + 2-Isopropylmalic acid; enzyme: 2-isopropylmalate synthase

## Proteins
Ketol-acid reductoisomerase (NADP(+)); Dihydroxy-acid dehydratase; 2-isopropylmalate synthase; Branched-chain-amino-acid aminotransferase; 3-isopropylmalate dehydratase large subunit; 3-isopropylmalate dehydratase small subunit; Pyruvate dehydrogenase; 3-isopropylmalate dehydrogenase

## Genes in the diagram
HMPREF1705_02738, HMPREF1705_02733, ilvC, ilvD, leuA, ilvE, leuC, leuD

## Compounds and other labels in the diagram
(R) 2,3-Dihydroxy-3-methylvalerate; (S)-2-Acetolactate; 2-Isopropyl-3-oxosuccinate; 2-Isopropylmalic acid; 3-Hydroxy-3-methyl-2-oxobutanoic acid; 3-Isopropylmalate; 3-isopropylmalate dehydratase small subunit ; 3-isopropylmalate dehydrogenase ; 3-Methyl-2-oxovaleric acid; Acetyl-CoA; Carbon dioxide; Coenzyme A; Hydrogen Ion; Isopropylmaleate; Ketoleucine; L-Glutamic acid; L-Leucine; L-Valine; NAD; NADH; NADP; NADPH; Oxoglutaric acid; Protein; Pyruvic acid; Water